Cytoskeleton organisation > endoplasmic reticulum-cytoskeleton-plasma membrane interface > actin-cytoskeleton contact protein (NET3)
Solanum lycopersicum, MapMan bin assignment (MapMan store resource 539)

Identifier: 20.7.4
Parent bin: Cytoskeleton organisation > endoplasmic reticulum-cytoskeleton-plasma membrane interface

Genes assigned to this bin (1):
- LOC101259880 (protein NETWORKED 3C)
